PpGpp biosynthesis in Amphritea japonica ATCC BAA-1530

Class: Purine metabolism. Proteins placed by automatic annotation (unreviewed entries).

Sub-pathway: ppGpp from GDP
Step 1 of 1: guanosine-3',5'-bis(diphosphate) 3'-diphosphatase (EC 3.1.7.2). Genes: AMJAP_3306 (A0A7R6PEZ4)
  guanosine 3',5'-bis(diphosphate) + H2O = GDP + diphosphate + H(+) [RHEA:14253]
